# Carbon fixation pathways in prokaryotes - Guptibacillus hwajinpoensis
KEGG pathway phj00720
Organism: Guptibacillus hwajinpoensis (Prokaryotes > Bacteria > Bacilli > Guptibacillus)
The steps and any description are KEGG's general ones. This genome's genes are matched to them by orthology.
Class: Metabolism > Energy metabolism

Carbon fixation is an important pathway for autotrophs living in various environments. Plants and cyanobacteria fix CO2 as organic compounds using solar energy mainly by the reductive pentose phosphate cycle (also called Calvin cycle, Calvin-Benson cycle, or Calvin-Benson-Bassham cycle). There are, at least, five additional carbon fixation pathways known to exist in autotrophic bacteria and archaea, which differ in reducing compounds, energy source, and oxygen sensitivity of enzymes. (i) The reductive citric acid cycle (Arnon-Buchanan cycle) is found in microaerophiles and anaerobes, such as green sulfur bacteria. In one complete turn of this cycle, four molecules of CO2 are fixed by the enzymes that are sensitive to oxygen, resulting in the production of one molecule of oxaloacetate, which is itself an intermediate of the cycle. (ii) The reductive acetyl-CoA pathway (Wood-Ljungdahl pathway) is found in strictly anaerobic bacteria and archaea (Proteobacteria, Planctomycetes, Spirochaetes, and Euryarchaeota), some of which are methane-forming. A bifunctional enzyme, carbon monoxide dehydrogenase/acetyl-CoA synthase, catalyzes the reactions from CO2 to CO and from CO2 to a methyl group, and then to generate acetyl-CoA. (iii) The 3-hydroxypropionate bicycle is found in some green non-sulphur bacteria of the family Chloroflexaceae. In one complete turn of this bicycle, three molecules of bicarbonate are converted into one molecule of pyruvate. In addition, this bicycle provides the secondary benefit of useful intermediates for biosynthesis: acetyl-CoA, glyoxylate, and succinyl-CoA. (iv) The hydroxypropionate-hydroxybutyrate cycle is found in aerobic Crenarchaeota, Acidianus, Metallosphaera, and Sulfolobales. Some of the intermediates and the carboxylation reactions are the same as in the 3-hydroxypropionate bicycle. One complete turn of this cycle generates two molecules of acetyl-CoA, one of which is reutilized in the the cycle and the other is removed for cell material biosynthesis. (v) The dicarboxylate-hydroxybutyrate cycle was named after its intermediates: succinate (a kind of dicarboxylate) and hydroxybutyrate. This cycle has been found only in Ignicoccus hospitals, a strictly anaerobic hyperthermophilic archaea. Recent genome study suggests that this cycle may exist in Desulfurococcales (to which Ignicoccus belongs) and Thermoproteales (a taxon close to the origin of archaea). The first half of the cycle, from acetyl-CoA to succinate-CoA, corresponds to the reductive citric acid cycle and the latter half of the cycle, from succinate-CoA to two molecules of acetyl-CoA, corresponds to the hydroxypropionate-hydroxybutyrate cycle.

Phosphate acetyltransferase-acetate kinase pathway, acetyl-CoA => acetate (module M00579, complete in this genome):
(1) Acetyl-CoA <=> Acetyl phosphate. Acetyl-CoA + Orthophosphate <=> CoA + Acetyl phosphate (R00230, EC 2.3.1.8). Catalysed by phosphate acetyltransferase: pta (LC071_10695).
(2) Acetyl phosphate <=> Acetate. ATP + Acetate <=> ADP + Acetyl phosphate (R00315, EC 2.7.2.1). Catalysed by acetate kinase: LC071_05730.

Reductive citrate cycle (Arnon-Buchanan cycle) (module M00173, partly present):
(1) Acetyl-CoA => Pyruvate. Reaction R01196 or R10866. No gene is listed for this step.
(2) Pyruvate => Phosphoenolpyruvate. Reaction R00199 or R00206. No gene is listed for this step.
(3) Phosphoenolpyruvate => Oxaloacetate. Orthophosphate + Oxaloacetate <=> H2O + Phosphoenolpyruvate + CO2 (R00345, EC 4.1.1.31). Catalysed by phosphoenolpyruvate carboxylase: ppc (LC071_01130).
Alternative to steps 2-3: Pyruvate => Oxaloacetate. ATP + Pyruvate + HCO3- <=> ADP + Orthophosphate + Oxaloacetate (R00344, EC 6.4.1.1). Catalysed by pyruvate carboxylase: pyc (LC071_21285).
(4) Oxaloacetate => (S)-Malate. (S)-Malate + NAD+ <=> Oxaloacetate + NADH + H+ (R00342, EC 1.1.1.37). Catalysed by malate dehydrogenase: mdh (LC071_05540).
(5) (S)-Malate <=> Fumarate. (S)-Malate <=> Fumarate + H2O (R01082, EC 4.2.1.2). Catalysed by fumarate hydratase, class II: fumC (LC071_11070).
(6) Fumarate <=> Succinate. Quinone + Succinate <=> Hydroquinone + Fumarate (R02164, EC 1.3.5.1). Catalysed by succinate dehydrogenase flavoprotein subunit: sdhA (LC071_05260); succinate dehydrogenase iron-sulfur subunit: sdhB (LC071_05255); succinate dehydrogenase cytochrome b subunit: LC071_05265.
(7) Succinate => Succinyl-CoA. ATP + Succinate + CoA <=> ADP + Orthophosphate + Succinyl-CoA (R00405, EC 6.2.1.5). Catalysed by succinyl-CoA synthetase alpha subunit: sucD (LC071_21940); succinyl-CoA synthetase beta subunit: sucC (LC071_21935).
(8) Succinyl-CoA => 2-Oxoglutarate. Reaction R01197. No gene is listed for this step.
(9) 2-Oxoglutarate => Isocitrate. Isocitrate + NADP+ <=> 2-Oxoglutarate + CO2 + NADPH + H+ (R00267, EC 1.1.1.42). Catalysed by isocitrate dehydrogenase: LC071_15575.
(10) Isocitrate => cis-Aconitate. Isocitrate <=> cis-Aconitate + H2O (R01900, EC 4.2.1.3). Catalysed by aconitate hydratase A / 2-methylisocitrate dehydratase: acnA (LC071_00075).
(11) cis-Aconitate => Citrate. Citrate <=> cis-Aconitate + H2O (R01325, EC 4.2.1.3). Catalysed by aconitate hydratase A / 2-methylisocitrate dehydratase: acnA.
(12) Citrate => (3S)-Citryl-CoA. Reaction R01322. No gene is listed for this step.
(13) (3S)-Citryl-CoA => Oxaloacetate + Acetyl-CoA. Reaction R00354. No gene is listed for this step.

Further reactions:
Acetyl-CoA => Malonyl-CoA. ATP + Acetyl-CoA + HCO3- <=> ADP + Orthophosphate + Malonyl-CoA (R00742, EC 6.4.1.2). Catalysed by acetyl-CoA carboxylase, biotin carboxylase subunit: accC (LC071_03605), LC071_21460; acetyl-CoA carboxylase carboxyl transferase subunit alpha: accA (LC071_05595); acetyl-CoA carboxylase carboxyl transferase subunit beta: accD (LC071_05600); acetyl-CoA carboxylase biotin carboxyl carrier protein: accB (LC071_03610), accB (LC071_16910), LC071_21465.
(S)-Methylmalonyl-CoA => (R)-Methylmalonyl-CoA. (R)-Methylmalonyl-CoA <=> (S)-Methylmalonyl-CoA (R02765, EC 5.1.99.1). Catalysed by methylmalonyl-CoA/ethylmalonyl-CoA epimerase: LC071_02170.
Acetoacetyl-CoA => Acetyl-CoA. 2 Acetyl-CoA <=> CoA + Acetoacetyl-CoA (R00238, EC 2.3.1.9). Catalysed by acetyl-CoA C-acetyltransferase: LC071_01175, LC071_01710, LC071_03040, LC071_06755, LC071_10590.
10-Formyltetrahydrofolate => 5,10-Methenyltetrahydrofolate. 5,10-Methenyltetrahydrofolate + H2O <=> 10-Formyltetrahydrofolate + H+ (R01655, EC 3.5.4.9). Catalysed by methylenetetrahydrofolate dehydrogenase (NADP+) / methenyltetrahydrofolate cyclohydrolase: LC071_02225.
5,10-Methenyltetrahydrofolate => 5,10-Methylenetetrahydrofolate. 5,10-Methylenetetrahydrofolate + NADP+ <=> 5,10-Methenyltetrahydrofolate + NADPH (R01220, EC 1.5.1.5). Catalysed by methylenetetrahydrofolate dehydrogenase (NADP+) / methenyltetrahydrofolate cyclohydrolase: LC071_02225.
Acetate => Acetyl-CoA. ATP + Acetate + CoA <=> AMP + Diphosphate + Acetyl-CoA (R00235, EC 6.2.1.1). Catalysed by acetyl-CoA synthetase: LC071_05780.

Modules complete in this genome:
Phosphate acetyltransferase-acetate kinase pathway, acetyl-CoA => acetate (M00579)
